L-threonine biosynthesis in Escherichia fergusonii ATCC 35469

Class: Amino-acid biosynthesis. Proteins placed by automatic annotation (unreviewed entries).

Sub-pathway: L-threonine from L-aspartate
Step 1 of 5: aspartate kinase (EC 2.7.2.4). Genes: lysC (EFER_4115, B7LKZ7)
  L-aspartate + ATP = 4-phospho-L-aspartate + ADP [RHEA:23776]
Step 1 of 5: aspartate kinase (EC 2.7.2.4); homoserine dehydrogenase (EC 1.1.1.3). Genes: metL (EFER_3831, B7LUR3), thrA (EFER_0001, B7LWR0)
  L-aspartate + ATP = 4-phospho-L-aspartate + ADP [RHEA:23776]
  L-homoserine + NAD(+) = L-aspartate 4-semialdehyde + NADH + H(+) [RHEA:15757]
  L-homoserine + NADP(+) = L-aspartate 4-semialdehyde + NADPH + H(+) [RHEA:15761]
Step 2 of 5: aspartate-semialdehyde dehydrogenase (EC 1.2.1.11). Genes: asd (EFER_3410, B7LSE4)
  L-aspartate 4-semialdehyde + phosphate + NADP(+) = 4-phospho-L-aspartate + NADPH + H(+) [RHEA:24284]
Step 5 of 5: threonine synthase (EC 4.2.3.1). Genes: thrC (EFER_0003, B7LWR2)
  O-phospho-L-homoserine + H2O = L-threonine + phosphate [RHEA:10840]
